EMBL GEMs Bradyrhizobium lablabi GAS522: Nucleotide Salvage Pathway
Organism: Bradyrhizobium lablabi GAS522
92 reactions and 72 genes.
The model file names no subsystems; reactions are grouped by the subsystem or pathway that their identifiers have in BiGG, VMH, KEGG or MetaCyc, so a group may be only a fragment of its pathway.

reaction | equation | compartment | EC | gene rule | PMID
ADK1: Adenylate kinase | AMP + ATP <=> 2 ADP | cytosol | 2.7.4.3 | WP_074818479.1 or WP_074828515.1 | -
ADK3: Adentylate kinase (GTP) | AMP + GTP <=> ADP + GDP | cytosol | 2.7.4.4 | WP_074818479.1 or WP_074828515.1 | -
ADNCYC: Adenylate cyclase | ATP => CAMP + Diphosphate | cytosol | 4.6.1.1 | WP_074815265.1 or WP_074817206.1 or WP_074817375.1 or WP_074819419.1 or WP_074819974.1 or WP_074821346.1 or WP_074826367.1 or WP_074831179.1 | -
PDE1: 3',5'-cyclic-nucleotide phosphodiesterase | CAMP + H2O => AMP + H+ | cytosol | 3.1.4.53 | WP_074816438.1 or WP_074819371.1 or WP_074819794.1 or WP_074829732.1 | -
ADPRDP: ADPribose diphosphatase | ADPribose + H2O => AMP + 2 H+ + Alpha-D-Ribose 5-phosphate | cytosol | 3.6.1.13 | WP_074820441.1 | -
AMPN: AMP nucleosidase | AMP + H2O => Adenine + Alpha-D-Ribose 5-phosphate | cytosol | 3.2.2.4 | WP_074827281.1 | -
ADD: Adenine deaminase | Adenine + H+ + H2O => Hypoxanthine + Ammonium | cytosol | 3.5.4.2 | WP_074822265.1 or WP_074829209.1 | -
HXAND: Hypoxanthine dehydrogenase | H2O + Hypoxanthine + NAD+ => H+ + NADH + Xanthine | cytosol | 1.17.1.4 | WP_074815314.1 or WP_074825995.1 or WP_074827620.1 or (WP_074816372.1 and WP_074820672.1 and WP_074824485.1) or (WP_074825216.1 and WP_074825857.1 and WP_074831723.1) | -
XAND: Xanthine dehydrogenase | H2O + NAD+ + Xanthine => H+ + NADH + Urate | cytosol | 1.17.1.4 | WP_074815314.1 or WP_074825995.1 or WP_074827620.1 or (WP_074816372.1 and WP_074820672.1 and WP_074824485.1) or (WP_074825216.1 and WP_074825857.1 and WP_074831723.1) | -
XPPT: Xanthine phosphoribosyltransferase | 5-Phospho-alpha-D-ribose 1-diphosphate + Xanthine => Diphosphate + Xanthosine 5'-phosphate | cytosol | 2.4.2.8 | WP_074815208.1 | -
NTD10: 5'-nucleotidase (XMP) | H2O + Xanthosine 5'-phosphate => Phosphate + Xanthosine | cytosol | 3.1.3.5 | WP_074822286.1 or WP_074830192.1 | -
HXPRT: Hypoxanthine phosphoribosyltransferase (Hypoxanthine) | Hypoxanthine + 5-Phospho-alpha-D-ribose 1-diphosphate => IMP + Diphosphate | cytosol | 2.4.2.8 | WP_074815208.1 | -
NTD11: 5'-nucleotidase (IMP) | H2O + IMP => Inosine + Phosphate | cytosol | 3.1.3.5 | WP_074822286.1 or WP_074830192.1 | -
INSK: Insosine kinase | ATP + Inosine => ADP + H+ + IMP | cytosol | 2.7.1.73 | - | -
PUNP6: Purine-nucleoside phosphorylase (Deoxyinosine) | Deoxyinosine + Phosphate <=> 2-Deoxy-D-ribose 1-phosphate + Hypoxanthine | cytosol | 2.4.2.4 | - | -
ADPT: Adenine phosphoribosyltransferase | Adenine + 5-Phospho-alpha-D-ribose 1-diphosphate => AMP + Diphosphate | cytosol | 2.4.2.8 | WP_074825279.1 | -
ATPHs: ATP amine hydrolysis (spontaneous) | ATP + H+ + H2O => ITP + Ammonium | cytosol | 3.5.4.18 | none (spontaneous) | -
ADK4: Adentylate kinase (ITP) | AMP + ITP <=> ADP + IDP | cytosol | - | WP_074818479.1 or WP_074828515.1 | -
NTPP9: Nucleoside triphosphate pyrophosphorylase (itp) | H2O + ITP => H+ + IMP + Diphosphate | cytosol | 3.6.1.8 | WP_074831385.1 | -
CSND: Cytosine deaminase | Cytosine + H+ + H2O => Ammonium + Uracil | cytosol | 3.5.4.1 | WP_074823824.1 or WP_074825932.1 | -
PYROX: Pyrimidine oxygenase | H+ + NADH + O2 + Uracil => NAD+ + Ureidoacrylate peracid | cytosol | - | WP_074814858.1 and WP_074824236.1 | -
URACPAH: Peroxyureidoacrylate hydrolase | H2O + Ureidoacrylate peracid => Carbamate + H+ + Peroxyaminoacrylate | cytosol | 3.5.1.110 | WP_074820065.1 | -
CBMD: Carbamate deaminase | Carbamate + 2 H+ => CO2 + Ammonium | cytosol | 4.2.1.104 | none (spontaneous) | -
POAACR: Peroxyaminoacrylate reductase | NADH + Peroxyaminoacrylate => 3-Aminoacrylate + H2O + NAD+ | cytosol | - | WP_074814756.1 | -
3AMACHYD: 3-aminoacrylate hydrolase | 3-Aminoacrylate + H+ + H2O => Malonate semialdehyde + Ammonium | cytosol | 3.5.1.- | WP_074819282.1 or WP_074824394.1 | -
UPPRT: Uracil phosphoribosyltransferase | 5-Phospho-alpha-D-ribose 1-diphosphate + Uracil => Diphosphate + UMP | cytosol | 2.4.2.9 | WP_074825787.1 | -
NTD2: 5'-nucleotidase (UMP) | H2O + UMP => Phosphate + Uridine | cytosol | 3.1.3.5 | WP_074820098.1 or WP_074822286.1 or WP_074825262.1 or WP_074830192.1 | -
UMPK: UMP kinase | ATP + UMP <=> ADP + UDP | cytosol | 2.7.4.4 | WP_074820876.1 or WP_074832732.1 | -
CYTK1: Cytidylate kinase (CMP) | ATP + CMP <=> ADP + CDP | cytosol | 2.7.4.25 | WP_074820876.1 | -
NDPK3: Nucleoside-diphosphate kinase (ATP:CDP) | ATP + CDP <=> ADP + CTP | cytosol | 2.7.4.6 | WP_074818479.1 or WP_074828515.1 or WP_074828784.1 | -
NTPP4: Nucleoside triphosphate pyrophosphorylase (ctp) | CTP + H2O => CMP + H+ + Diphosphate | cytosol | 3.6.1.8 | WP_074820441.1 or WP_074829526.1 | -
RNDR3: Ribonucleoside-diphosphate reductase (CDP) | CDP + Reduced thioredoxin => DCDP + H2O + Oxidized thioredoxin | cytosol | 1.17.4.1 | WP_027538091.1 or WP_083387660.1 | -
CYTK2: Cytidylate kinase (dCMP) | ATP + DCMP <=> ADP + DCDP | cytosol | 2.7.4.25 | WP_074820876.1 | -
NDPK7: Nucleoside-diphosphate kinase (ATP:dCDP) | ATP + DCDP <=> ADP + DCTP | cytosol | 2.7.4.6 | WP_074818479.1 or WP_074828515.1 or WP_074828784.1 | -
NTPP3: Nucleoside triphosphate pyrophosphorylase (dctp) | DCTP + H2O => DCMP + H+ + Diphosphate | cytosol | 3.6.1.65 | WP_074820441.1 or WP_074829526.1 | -
NTD3: 5'-nucleotidase (dCMP) | DCMP + H2O => Deoxycytidine + Phosphate | cytosol | 3.1.3.89 | WP_074822286.1 or WP_074830192.1 | -
DGUNC: Diguanylate cyclase | 2 GTP => 2 Diphosphate + Cyclic diguanosine monophosphate | cytosol | - | WP_074814293.1 or WP_074814445.1 or WP_074814991.1 or WP_074815703.1 or WP_074818020.1 or WP_074821094.1 or WP_074829113.1 or WP_074829517.1 or WP_074830375.1 or WP_074831115.1 or WP_079587901.1 | -
GTPHs: GTP amine hydrolysis (spontaneous) | GTP + H+ + H2O => Ammonium + XTP | cytosol | - | none (spontaneous) | -
NTPP11: Nucleoside triphosphate pyrophosphorylase (xtp) | H2O + XTP => H+ + Diphosphate + Xanthosine 5'-phosphate | cytosol | 3.6.1.66 | WP_074831385.1 | -
GUACYC: Guanylate cyclase | GTP => 3',5'-Cyclic GMP + Diphosphate | cytosol | 4.6.1.2 | WP_074819974.1 | -
PDE4: 3',5'-cyclic-nucleotide phosphodiesterase | 3',5'-Cyclic GMP + H2O => GMP + H+ | cytosol | 3.1.4.35 | WP_074816438.1 or WP_074819794.1 or WP_074829732.1 | -
GK1: Guanylate kinase (GMP:ATP) | ATP + GMP <=> ADP + GDP | cytosol | 2.7.4.8 | WP_074828743.1 | -
NTD9: 5'-nucleotidase (GMP) | GMP + H2O => Guanosine + Phosphate | cytosol | 3.1.3.5 | WP_074822286.1 or WP_074830192.1 | -
GUAD: Guanine deaminase | Guanine + H+ + H2O => Ammonium + Xanthine | cytosol | 3.5.4.3 | WP_074825868.1 | -
GUAPRT: Guanine phosphoribosyltransferase | Guanine + 5-Phospho-alpha-D-ribose 1-diphosphate => GMP + Diphosphate | cytosol | 2.4.2.8 | WP_074815208.1 | -
LDGUNPD: Linear diguanylate phosphodiesterase | H2O + 5-Phosphoguanylyl(3->5)guanosine => 2 GMP + H+ | cytosol | - | - | -
NDPK1: Nucleoside-diphosphate kinase (ATP:GDP) | ATP + GDP <=> ADP + GTP | cytosol | 2.7.4.6 | WP_074818479.1 or WP_074828515.1 or WP_074828784.1 | -
NDPK2: Nucleoside-diphosphate kinase (ATP:UDP) | ATP + UDP <=> ADP + UTP | cytosol | 2.7.4.6 | WP_074818479.1 or WP_074828515.1 or WP_074828784.1 | -
NTPP8: Nucleoside triphosphate pyrophosphorylase (utp) | H2O + UTP => H+ + Diphosphate + UMP | cytosol | 3.6.1.8 | WP_074829526.1 | -
NNATr: Nicotinate-nucleotide adenylyltransferase | ATP + H+ + Nicotinate D-ribonucleotide <=> Deamino-NAD+ + Diphosphate | cytosol | 2.7.7.18 | WP_074821724.1 | -
NTD10pp: 5'-nucleotidase (XMP) | H2O + Xanthosine 5'-phosphate => Phosphate + Xanthosine | periplasm | 3.1.3.5 | WP_074825540.1 | -
NTD11pp: 5'-nucleotidase (IMP) | H2O + IMP => Inosine + Phosphate | periplasm | 3.1.3.5 | WP_074825540.1 | -
NTD12: 5'-nucleotidase (dIMP) | DIMP + H2O => Deoxyinosine + Phosphate | cytosol | - | WP_074830192.1 | -
NTD2pp: 5'-nucleotidase (UMP) | H2O + UMP => Phosphate + Uridine | periplasm | 3.1.3.5 | WP_074825540.1 | -
NTD3pp: 5'-nucleotidase (dCMP) | DCMP + H2O => Deoxycytidine + Phosphate | periplasm | 3.1.3.89 | WP_074825540.1 | -
NTD4: 5'-nucleotidase (CMP) | CMP + H2O => Cytidine + Phosphate | cytosol | 3.1.3.91 | WP_074820098.1 or WP_074822286.1 or WP_074830192.1 | -
NTD4pp: 5'-nucleotidase (CMP) | CMP + H2O => Cytidine + Phosphate | periplasm | 3.1.3.91 | WP_074825540.1 | -
NTD5pp: 5'-nucleotidase (dTMP) | DTMP + H2O => Phosphate + Thymidine | periplasm | 3.1.3.89 | WP_074825540.1 | -
NTD6pp: 5'-nucleotidase (dAMP) | DAMP + H2O => Deoxyadenosine + Phosphate | periplasm | 3.1.3.89 | WP_074825540.1 | -
NTD7: 5'-nucleotidase (AMP) | AMP + H2O => Adenosine + Phosphate | cytosol | 3.1.3.5 | WP_074822286.1 or WP_074830192.1 | -
ADA: Adenosine deaminase | Adenosine + H+ + H2O => Inosine + Ammonium | cytosol | 3.5.4.4 | WP_074823048.1 | -
ADNK1: Adenosine kinase | Adenosine + ATP => ADP + AMP + H+ | cytosol | 2.7.1.74 | WP_074818479.1 or WP_074828515.1 or WP_074831355.1 | -
NTD7pp: 5'-nucleotidase (AMP) | AMP + H2O => Adenosine + Phosphate | periplasm | 3.1.3.5 | WP_074825540.1 | -
NTD8pp: 5'-nucleotidase (dGMP) | DGMP + H2O => Deoxyguanosine + Phosphate | periplasm | 3.1.3.89 | WP_074825540.1 | -
NTD9pp: 5'-nucleotidase (GMP) | GMP + H2O => Guanosine + Phosphate | periplasm | 3.1.3.5 | WP_074825540.1 | -
NTPP2: Nucleoside triphosphate pyrophosphorylase (gtp) | GTP + H2O => GMP + H+ + Diphosphate | cytosol | 3.6.1.8 | WP_074820441.1 or WP_074829526.1 | -
NTPP6: Nucleoside triphosphate pyrophosphorylase (atp) | ATP + H2O => AMP + H+ + Diphosphate | cytosol | 3.6.1.8 | WP_074829526.1 | -
RNDR1: Ribonucleoside-diphosphate reductase (ADP) | ADP + Reduced thioredoxin => DADP + H2O + Oxidized thioredoxin | cytosol | 1.17.4.1 | WP_027538091.1 or WP_083387660.1 | -
DADK: Deoxyadenylate kinase | ATP + DAMP <=> ADP + DADP | cytosol | 2.7.4.3 | WP_074818479.1 or WP_074825258.1 or WP_074828515.1 | -
NDPK8: Nucleoside-diphosphate kinase (ATP:dADP) | ATP + DADP <=> ADP + DATP | cytosol | 2.7.4.6 | WP_074818479.1 or WP_074828515.1 or WP_074828784.1 | -
NTPP5: Nucleoside triphosphate pyrophosphorylase (datp) | DATP + H2O => DAMP + H+ + Diphosphate | cytosol | 3.6.1.19 | WP_074829526.1 | -
NTD6: 5'-nucleotidase (dAMP) | DAMP + H2O => Deoxyadenosine + Phosphate | cytosol | 3.1.3.89 | WP_074822286.1 or WP_074830192.1 | -
DADA: Deoxyadenosine deaminase | Deoxyadenosine + H+ + H2O => Deoxyinosine + Ammonium | cytosol | 3.5.4.4 | WP_074823048.1 | -
RNDR2: Ribonucleoside-diphosphate reductase (GDP) | GDP + Reduced thioredoxin => DGDP + H2O + Oxidized thioredoxin | cytosol | 1.17.4.1 | WP_027538091.1 or WP_083387660.1 | -
DGK1: Deoxyguanylate kinase (dGMP:ATP) | ATP + DGMP <=> ADP + DGDP | cytosol | 2.7.4.8 | WP_074828743.1 | -
NDPK5: Nucleoside-diphosphate kinase (ATP:dGDP) | ATP + DGDP <=> ADP + DGTP | cytosol | 2.7.4.6 | WP_074818479.1 or WP_074828515.1 or WP_074828784.1 | -
NTPP1: Nucleoside triphosphate pyrophosphorylase (dgtp) | DGTP + H2O => DGMP + H+ + Diphosphate | cytosol | 3.6.1.19 | WP_074820441.1 or WP_074829526.1 | -
NTD8: 5'-nucleotidase (dGMP) | DGMP + H2O => Deoxyguanosine + Phosphate | cytosol | 3.1.3.89 | WP_074822286.1 or WP_074830192.1 | -
NTPTP1: Nucleoside triphosphate tripolyhydrolase | DGTP + H2O => Deoxyguanosine + Inorganic triphosphate | cytosol | 3.1.5.1 | WP_074830229.1 | -
RNDR4: Ribonucleoside-diphosphate reductase (UDP) | Reduced thioredoxin + UDP => DUDP + H2O + Oxidized thioredoxin | cytosol | 1.17.4.1 | WP_027538091.1 or WP_083387660.1 | -
NDPK6: Nucleoside-diphosphate kinase (ATP:dUDP) | ATP + DUDP <=> ADP + DUTP | cytosol | 2.7.4.6 | WP_074818479.1 or WP_074828515.1 or WP_074828784.1 | -
DUTPDP: DUTP diphosphatase | DUTP + H2O => DUMP + H+ + Diphosphate | cytosol | 3.6.1.23 | WP_074820824.1 | -
NTD1: 5'-nucleotidase (dUMP) | DUMP + H2O => Deoxyuridine + Phosphate | cytosol | 3.1.3.89 | WP_074822286.1 or WP_074825262.1 or WP_074830192.1 | -
DURIK1: Deoxyuridine kinase (ATP:Deoxyuridine) | ATP + Deoxyuridine => ADP + DUMP + H+ | cytosol | 2.7.1.21 | - | -
TMDS: Thymidylate synthase | DUMP + 5,10-Methylenetetrahydrofolate => 7,8-Dihydrofolate + DTMP | cytosol | 2.1.1.45 | WP_074817876.1 or WP_074817909.1 | -
DTMPK: DTMP kinase | ATP + DTMP <=> ADP + DTDP | cytosol | 2.7.4.9 | WP_074829582.1 | -
NDPK4: Nucleoside-diphosphate kinase (ATP:dTDP) | ATP + DTDP <=> ADP + DTTP | cytosol | 2.7.4.6 | WP_074818479.1 or WP_074828515.1 or WP_074828784.1 | -
NTPP7: Nucleoside triphosphate pyrophosphorylase (dttp) | DTTP + H2O => DTMP + H+ + Diphosphate | cytosol | 3.6.1.19 | WP_074829526.1 | -
NTD5: 5'-nucleotidase (dTMP) | DTMP + H2O => Phosphate + Thymidine | cytosol | 3.1.3.89 | WP_074822286.1 or WP_074825262.1 or WP_074830192.1 | -
TMDK1: Thymidine kinase (ATP:thymidine) | ATP + Thymidine => ADP + DTMP + H+ | cytosol | 2.7.1.21 | - | -
URIDK2r: Uridylate kinase (dUMP) | ATP + DUMP <=> ADP + DUDP | cytosol | 2.7.4.9 | WP_074832732.1 | -
RNTR1c: Ribonucleoside-triphosphate reductase (ATP) (flavodoxin) | ATP + Flavodoxin (reduced) - obsolete => DATP + H2O + Flavodoxin (oxidized) - obsolete | cytosol | - | - | -

Genes: WP_074819282.1, WP_074824394.1, WP_074823048.1, WP_074822265.1, WP_074829209.1, WP_074818479.1, WP_074828515.1, WP_074815265.1, WP_074817206.1, WP_074817375.1, WP_074819419.1, WP_074819974.1, WP_074821346.1, WP_074826367.1, WP_074831179.1, WP_074831355.1, WP_074820441.1, WP_074825279.1, WP_074827281.1, WP_074823824.1, WP_074825932.1, WP_074820876.1, WP_074825258.1, WP_074828743.1, WP_074814293.1, WP_074814445.1, WP_074814991.1, WP_074815703.1, WP_074818020.1, WP_074821094.1, WP_074829113.1, WP_074829517.1, WP_074830375.1, WP_074831115.1, WP_079587901.1, WP_074829582.1, WP_074820824.1, WP_074825868.1, WP_074815208.1, WP_074815314.1, WP_074825995.1, WP_074827620.1, WP_074816372.1, WP_074820672.1, WP_074824485.1, WP_074825216.1, WP_074825857.1, WP_074831723.1, WP_074828784.1, WP_074821724.1, WP_074822286.1, WP_074825262.1, WP_074830192.1, WP_074825540.1, WP_074820098.1, WP_074829526.1, WP_074831385.1, WP_074830229.1, WP_074816438.1, WP_074819371.1, WP_074819794.1, WP_074829732.1, WP_074814756.1, WP_074814858.1, WP_074824236.1, WP_027538091.1, WP_083387660.1, WP_074817876.1, WP_074817909.1, WP_074832732.1, WP_074825787.1, WP_074820065.1